Organism: Musa acuminata
Source: MapMan bin assignment (PLAZA 5.0)

Genes assigned to this bin (1):
- Ma05_g23960

MapMan bin: External stimuli response > symbiont > symbiosis signalling pathway > CCaMK-IPD3 kinase complex > component CCaMK
Identifier: 26.10.1.5.1
Parent bin: External stimuli response > symbiont > symbiosis signalling pathway > CCaMK-IPD3 kinase complex
